Lysine degradation - Mucilaginibacter aureus
KEGG pathway maue00310
Organism: Mucilaginibacter aureus (Prokaryotes > Bacteria > Bacteroidota > Mucilaginibacter)
Genes are placed on KEGG's reference pathway by orthology. The organism may not use every step.
Only part of this genome's gene assignments is listed here.
Class: Metabolism > Amino acid metabolism

## Reactions
  Enzyme N6-(dihydrolipoyl)lysine => Enzyme N6-(lipoyl)lysine. Enzyme N6-(dihydrolipoyl)lysine + NAD+ <=> Enzyme N6-(lipoyl)lysine + NADH + H+ (R07618, EC 1.8.1.4). Catalysed by dihydrolipoyl dehydrogenase: lpdA (ACFGVR_08085), lpdA (ACFGVR_11965).
